Oxidative phosphorylation in Polynucleobacter asymbioticus QLW-P1DMWA-1

Class: Energy metabolism. Proteins placed by automatic annotation (unreviewed entries).

Member: cytochrome-c oxidase (EC 7.1.1.9). Genes: Pnuc_0453 (A4SW09), Pnuc_1939 (A4T087)
  4 Fe(II)-[cytochrome c] + O2 + 8 H(+)(in) = 4 Fe(III)-[cytochrome c] + 2 H2O + 4 H(+)(out) [RHEA:11436]
Other members. Genes: Pnuc_0456 (A4SW12)
